# Staphylococcus aureus FDAARGOS_504

Carbohydrate-active enzymes of this genome, by CAZy family (locus or protein name [GenBank protein]).
Taxonomy ID: 1280
Lineage: cellular organisms; Bacteria; Bacillati; Bacillota; Bacilli; Caryophanales; Staphylococcaceae; Staphylococcus
Glycoside Hydrolases (GH) in 16 proteins; GlycosylTransferases (GT) in 22 proteins; Polysaccharide Lyases (PL) in 2 proteins; Carbohydrate Esterases (CE) in 2 proteins; Carbohydrate-Binding Modules (CBM) in 6 proteins

GH1
  EG363_09590 (LacG) [AZB47528.1]
  EG363_13610 [AZB48260.1]
GH13
  EG363_14590 (TreC) [AZB48433.1]
  EG363_05185 [AZB46768.1]
GH23
  EG363_06665 [AZB47034.1]
GH32
  EG363_08705 [AZB48547.1]
GH73
  EG363_10185 [AZB48556.1]
  EG363_05010 [AZB46734.1]
  EG363_12010 [AZB47969.1]
  EG363_06815 [AZB47062.1]
  EG363_02560 [AZB46278.1]
  EG363_07170 [AZB47124.1]
GH170
  EG363_13235 [AZB48582.1]
GHnc
  EG363_08345 [AZB47308.1]
  EG363_09055 [AZB47436.1]
  EG363_11590 [AZB47890.1]
GT2
  EG363_11565 [AZB47886.1]
  EG363_12125 (PgaC) [AZB47991.1]
  EG363_08585 [AZB47355.1]
  EG363_00575 [AZB45910.1]
  EG363_00910 [AZB45976.1]
  EG363_13560 [AZB48250.1]
GT4
  EG363_04810 (BshA) [AZB46698.1]
  EG363_13085 [AZB48163.1]
  EG363_12030 (GtfA) [AZB47973.1]
  EG363_00175 [AZB45838.1]
  EG363_02460 [AZB46260.1]
  EG363_00180 [AZB45839.1]
GT8
  EG363_12025 (GtfB) [AZB47972.1]
GT26
  EG363_00555 [AZB45906.1]
GT28
  EG363_02345 [AZB46241.1]
  EG363_04600 [AZB46658.1]
GT51
  EG363_06460 [AZB46993.1]
  EG363_04770 [AZB46690.1]
  EG363_07890 [AZB47225.1]
GT119
  EG363_02890 [AZB46342.1]
  EG363_08975 [AZB47423.1]
GTnc
  EG363_13065 [AZB48159.1]
PL8
  EG363_06990 [AZB47094.1]
  EG363_09665 [AZB47541.1]
CE4
  EG363_12135 (IcaB) [AZB47993.1]
CE9
  EG363_00895 (NagA) [AZB45973.1]
CBM50
  EG363_12825 [AZB48114.1]
  EG363_01185 [AZB46031.1]
  EG363_04935 (EbpS) [AZB46721.1]
  EG363_03605 [AZB46475.1]
CBM50+CBM50
  EG363_00705 [AZB45936.1]
CBM50+CBM50+CBM50
  EG363_14535 [AZB48424.1]